Pathway: Tyrosine metabolism - Neisseria wadsworthii
KEGG pathway nwd00350
Organism: Neisseria wadsworthii (Prokaryotes > Bacteria > Betaproteobacteria > Neisseria)
Derived from the reference map by orthology, which does not show that the pathway is active here.
Class: Metabolism > Amino acid metabolism

Tyrosine degradation, tyrosine => homogentisate (module M00044, partly present)
Step 1: L-Tyrosine <=> 3-(4-Hydroxyphenyl)pyruvate. L-Tyrosine + 2-Oxoglutarate <=> 3-(4-Hydroxyphenyl)pyruvate + L-Glutamate (R00734, EC 2.6.1.1, 2.6.1.57, 2.6.1.9). Catalysed by aspartate aminotransferase: H3L96_10395; histidinol-phosphate aminotransferase: H3L96_06095; aromatic-amino-acid transaminase: H3L96_11350.
Step 2: 3-(4-Hydroxyphenyl)pyruvate => Homogentisate. 3-(4-Hydroxyphenyl)pyruvate + Oxygen <=> Homogentisate + CO2 (R02521, EC 1.13.11.27). Catalysed by 4-hydroxyphenylpyruvate dioxygenase: hppD (H3L96_09665).
Step 3: Homogentisate => 4-Maleylacetoacetate. Reaction R02519. No gene is listed for this step.
Step 4: 4-Maleylacetoacetate <=> 4-Fumarylacetoacetate (R03181, EC 5.2.1.2). Catalysed by maleylacetoacetate isomerase: maiA (H3L96_09640).
Step 5: 4-Fumarylacetoacetate => Acetoacetate + Fumarate. Acetoacetate + Fumarate <=> 4-Fumarylacetoacetate + H2O (R01364, EC 3.7.1.2). Catalysed by fumarylacetoacetate (FAA) hydrolase: H3L96_09650.

Further reactions
  4-Hydroxyphenylacetate => 3,4-Dihydroxyphenylacetate. 4-Hydroxyphenylacetate + Oxygen + NADH + H+ <=> 3,4-Dihydroxyphenylacetate + NAD+ + H2O (R02698, EC 1.14.14.9). Catalysed by flavin reductase (NADH): hpaC (H3L96_01830).
  Succinate semialdehyde => Succinate. Succinate semialdehyde + NAD+ + H2O <=> Succinate + NADH + H+ (R00713, EC 1.2.1.16). Catalysed by succinate-semialdehyde dehydrogenase / glutarate-semialdehyde dehydrogenase: H3L96_00695.
  Succinate semialdehyde => Succinate. Succinate semialdehyde + NADP+ + H2O <=> Succinate + NADPH + H+ (R00714, EC 1.2.1.16, 1.2.1.79). Catalysed by succinate-semialdehyde dehydrogenase / glutarate-semialdehyde dehydrogenase: H3L96_00695.
  3-Hydroxyphenylacetate => 3,4-Dihydroxyphenylacetate. 3-Hydroxyphenylacetate + Oxygen + NADH + H+ <=> 3,4-Dihydroxyphenylacetate + NAD+ + H2O (R03299, EC 1.14.14.9). Catalysed by flavin reductase (NADH): hpaC.
  3,4-Dihydroxyphenylethyleneglycol <=> 3,4-Dihydroxymandelaldehyde. 3,4-Dihydroxyphenylethyleneglycol + NAD+ <=> 3,4-Dihydroxymandelaldehyde + NADH + H+ (R04880, EC 1.1.1.1). Catalysed by alcohol dehydrogenase: H3L96_00805.
